Subunit: CNBP
Organism: Homo sapiens

Predicted complexes listed under this subunit:
- A6NFS0, CNBP [hu.MAP3]
- ADA, APRT, CNBP [hu.MAP]
- A6NFS0, CNBP, NLE1 [hu.MAP3]
- PCBD1, CNBP, TRIM56 [hu.MAP2]
- A6NFS0, CNBP, TRIM56 [hu.MAP3]
- CNBP, ZNF800, TRIM56 [hu.MAP3]
- CNBP, TRIM56 [hu.MAP2, hu.MAP3]
- PCBD1, CNBP, DPH2, TRIM56 [hu.MAP2]
- A6NFS0, CNBP, TRIM56, NLE1 [hu.MAP3]